A KEGG organism pathway
Organism: Shewanella pealeana (Prokaryotes > Bacteria > other Gammaproteobacteria > Shewanella)
The steps and any description are KEGG's general ones. This genome's genes are matched to them by orthology.

[Reactions]
- 2-Hydroxy-2,4-pentadienoate => 4-Hydroxy-2-oxopentanoate. 2-Hydroxy-2,4-pentadienoate + H2O <=> 4-Hydroxy-2-oxopentanoate (R02601, EC 4.2.1.80). Catalysed by 2-oxopent-4-enoate/cis-2-oxohex-4-enoate hydratase: Spea_2118.
- 4-Hydroxy-2-oxopentanoate => Pyruvate + Acetaldehyde. Acetaldehyde + Pyruvate <=> 4-Hydroxy-2-oxopentanoate (R00750, EC 4.1.3.39). Catalysed by 4-hydroxy-2-oxovalerate/4-hydroxy-2-oxohexanoate aldolase: Spea_2116.
- Acetaldehyde <=> Acetyl-CoA. Acetaldehyde + CoA + NAD+ <=> Acetyl-CoA + NADH + H+ (R00228, EC 1.2.1.10). Catalysed by acetaldehyde/propanal dehydrogenase: Spea_2117.
- 2-Hydroxy-cis-hex-2,4-dienoate => 4-Hydroxy-2-oxohexanoic acid. 2-Hydroxy-cis-hex-2,4-dienoate + H2O <=> 4-Hydroxy-2-oxohexanoic acid (R05864, EC 4.2.1.132). Catalysed by 2-oxopent-4-enoate/cis-2-oxohex-4-enoate hydratase: Spea_2118.
- 4-Hydroxy-2-oxohexanoic acid => Pyruvate + Propanal. Propanal + Pyruvate <=> 4-Hydroxy-2-oxohexanoic acid (R05298, EC 4.1.3.43). Catalysed by 4-hydroxy-2-oxovalerate/4-hydroxy-2-oxohexanoate aldolase: Spea_2116.
- Propanal <=> Propanoyl-CoA. Propanal + NAD+ + CoA <=> Propanoyl-CoA + NADH + H+ (R09097, EC 1.2.1.87). Catalysed by acetaldehyde/propanal dehydrogenase: Spea_2117.

Name of this pathway: Xylene degradation - Shewanella pealeana
KEGG pathway spl00622
Class: Metabolism > Xenobiotics biodegradation and metabolism
